Alpha-ribazole biosynthesis in Tritonibacter multivorans

Class: Nucleoside biosynthesis. Proteins placed by automatic annotation (unreviewed entries).

Sub-pathway: alpha-ribazole from 5,6-dimethylbenzimidazole
Step 1 of 2: nicotinate-nucleotide--dimethylbenzimidazole phosphoribosyltransferase (EC 2.4.2.21). Genes: cobU (TRM7557_02213, A0A0P1GCS2)
  5,6-dimethylbenzimidazole + nicotinate beta-D-ribonucleotide = alpha-ribazole 5'-phosphate + nicotinate + H(+) [RHEA:11196]
